Gut microbiome atlas model msp_0606: D-Glutamine and D-glutamate metabolism
Organism: unclassified Ruminococcus (metagenomic species pangenome msp_0606)
3 reactions.
The model file names no subsystems; reactions are grouped by the subsystem or pathway that their identifiers have in BiGG, VMH, KEGG or MetaCyc, so a group may be only a fragment of its pathway.

1. L-Glutamate racemase (rxn00193), EC 5.1.1.3
   L-Glutamate ⇌ D-Glutamate  (cytosol)

2. UDP-N-acetylmuramoyl-L-alanine:D-glutamate ligase(ADP-forming) (rxn02008), EC 6.3.2.9
   ATP + D-Glutamate + UDP-N-acetylmuramoyl-L-alanine → ADP + Phosphate + H+ + UDP-N-acetylmuramoyl-L-alanyl-D-glutamate  (cytosol)

3. UDP-N-acetylmuramate:L-alanine ligase (ADP-forming) (rxn02286), EC 6.3.2.8
   ATP + L-Alanine + UDP-MurNAc → ADP + Phosphate + H+ + UDP-N-acetylmuramoyl-L-alanine  (cytosol)